Organism: Idiomarina ramblicola. Proteins placed by automatic annotation (unreviewed entries).

Member: tRNA (guanine(46)-N(7))-methyltransferase (EC 2.1.1.33). Genes: trmB (CWI78_11885, A0A432YTE2)
  guanosine(46) in tRNA + S-adenosyl-L-methionine = N(7)-methylguanosine(46) in tRNA + S-adenosyl-L-homocysteine [RHEA:42708]

Pathway: N(7)-methylguanine-tRNA biosynthesis (trna modification) in Idiomarina ramblicola.
